730.57 (emmamglass/PATHGENN): Starch and sucrose metabolism
Organism: Pseudactinobacillus ducreyi
4 reactions and 3 genes.
The model file names no subsystems; reactions are grouped by the subsystem or pathway that their identifiers have in BiGG, VMH, KEGG or MetaCyc, so a group may be only a fragment of its pathway.
The model names genes by KEGG entries, such as nhl:Nhal_2558. These are probably homologs, not this organism's own genes.

1. Sucrose-Phosphatase, EC 3.1.3.24
   6-Phosphosucrose + H2O => Sucrose + Phosphate  (cytosol)
   Genes: nhl:Nhal_2558

2. rxn11965, EC 2.7.1.69
   TRHL + Protein N-pros-phosphohistidine <=> Trehalose 6-phosphate + Protein histidine  (cytosol)
   Genes: hdu:HD_0227

3. Protein-N(pai)-phosphohistidine:sugar N(pai)-phosphotransferase, EC 2.7.1.69
   Maltose + Protein N-pros-phosphohistidine <=> maltose-6-phosphate + Protein histidine  (cytosol)
   Genes: hdu:HD_0227

4. UDP glucuronic epimerase, EC 5.1.3.6
   UDPglucuronate <=> UDPgalacturonate  (cytosol)
   Genes: deo:CAY53_10930